Organism: Solanum tuberosum
Source: MapMan bin assignment (Mercator4 v7, UniTato)

Genes assigned to this bin (1):
- Soltu.DM.06G023740

MapMan bin: Vesicle trafficking > anterograde trafficking > vesicle tethering > TRAPP-I tethering complex > component *(TRAPPC2/TRS20)
Identifier: 22.1.3.1.2
Parent bin: Vesicle trafficking > anterograde trafficking > vesicle tethering > TRAPP-I tethering complex
